Organism: Shewanella oneidensis MR-1, genome GCF_000146165.2 (Gammaproteobacteria); 9 of 12 orthologous groups of one pathway present.

- AtpA, FoF1-type ATP synthase, alpha subunit (COG0056; EC 7.1.2.2): SO_RS22085 (WP_011074332.1, 513 aa)
- AtpD, FoF1-type ATP synthase, beta subunit (COG0055; EC 7.1.2.2): SO_RS22075 (WP_011074330.1, 463 aa)
- AtpG, FoF1-type ATP synthase, gamma subunit (COG0224; EC 7.1.2.2): SO_RS22080 (WP_011074331.1, 286 aa)
- AtpH, FoF1-type ATP synthase, delta subunit (COG0712; EC 7.1.2.2): SO_RS22090 (WP_011074333.1, 177 aa)
- AtpC, FoF1-type ATP synthase, epsilon subunit (COG0355; EC 7.1.2.2): SO_RS22070 (WP_011074329.1, 142 aa)
- AtpB, FoF1-type ATP synthase, membrane subunit a (COG0356; EC 7.1.2.2): SO_RS22105 (WP_011074335.1, 264 aa)
- AtpF, FoF1-type ATP synthase, membrane subunit b or b' (COG0711; EC 7.1.2.2): SO_RS22095 (WP_011074334.1, 156 aa)
- AtpE, FoF1-type ATP synthase, membrane subunit c/Archaeal/vacuolar-type H+-ATPase, subunit K (COG0636; EC 7.1.2.2): SO_RS22100 (WP_006083840.1, 83 aa)
- AtpI, FoF1-type ATP synthase accessory protein AtpI (COG3312; EC 7.1.2.2): SO_RS22110 (WP_011074336.1, 127 aa)
Not found in this genome: AtpZ (COG5336), Atp1 (COG5756), AtpR (COG5757)

Pathway or system: FoF1-type ATP synthase.
